Folate biosynthesis - Thermus thermophilus HB27
KEGG pathway tth00790
Organism: Thermus thermophilus HB27 (Prokaryotes > Bacteria > Deinococcota > Thermus)
The steps and any description are KEGG's general ones. This genome's genes are matched to them by orthology.
Class: Metabolism > Metabolism of cofactors and vitamins

## Tetrahydrofolate biosynthesis, GTP => THF (module M00126, partly present)
Step 1: GTP => Formamidopyrimidine nucleoside triphosphate. GTP + H2O <=> Formamidopyrimidine nucleoside triphosphate (R00428, EC 3.5.4.16). Catalysed by GTP cyclohydrolase IA: TT_C1517.
Step 2: Formamidopyrimidine nucleoside triphosphate => 2,5-Diaminopyrimidine nucleoside triphosphate. Formamidopyrimidine nucleoside triphosphate + H2O <=> 2,5-Diaminopyrimidine nucleoside triphosphate + Formate (R05046, EC 3.5.4.16). Catalysed by GTP cyclohydrolase IA: TT_C1517.
Step 3: 2,5-Diaminopyrimidine nucleoside triphosphate <=> 2,5-Diamino-6-(5'-triphosphoryl-3',4'-trihydroxy-2'-oxopentyl)-amino-4-oxopyrimidine (R05048, EC 3.5.4.16). Catalysed by GTP cyclohydrolase IA: TT_C1517.
Step 4: 2,5-Diamino-6-(5'-triphosphoryl-3',4'-trihydroxy-2'-oxopentyl)-amino-4-oxopyrimidine => 7,8-Dihydroneopterin 3'-triphosphate. 7,8-Dihydroneopterin 3'-triphosphate + H2O <=> 2,5-Diamino-6-(5'-triphosphoryl-3',4'-trihydroxy-2'-oxopentyl)-amino-4-oxopyrimidine (R04639, EC 3.5.4.16). Catalysed by GTP cyclohydrolase IA: TT_C1517.
Step 5: 7,8-Dihydroneopterin 3'-triphosphate => Dihydroneopterin phosphate. Reaction R04638. No gene is listed for this step.
Step 6: Dihydroneopterin phosphate => 7,8-Dihydroneopterin. Reaction R04621. No gene is listed for this step.
* Alternative to steps 5-6: 7,8-Dihydroneopterin 3'-triphosphate => 7,8-Dihydroneopterin. 7,8-Dihydroneopterin 3'-triphosphate + 3 H2O <=> 7,8-Dihydroneopterin + 3 Orthophosphate (R04620, EC 3.1.3.1). Catalysed by alkaline phosphatase: TT_P0024.
Step 7: 7,8-Dihydroneopterin => 6-(Hydroxymethyl)-7,8-dihydropterin. 7,8-Dihydroneopterin <=> Glycolaldehyde + 6-(Hydroxymethyl)-7,8-dihydropterin (R03504, EC 4.1.2.25). Catalysed by 7,8-dihydroneopterin aldolase/epimerase/oxygenase: TT_C1796.
Step 8: 6-(Hydroxymethyl)-7,8-dihydropterin => 6-Hydroxymethyl-7,8-dihydropterin diphosphate. ATP + 6-(Hydroxymethyl)-7,8-dihydropterin <=> AMP + 6-Hydroxymethyl-7,8-dihydropterin diphosphate (R03503, EC 2.7.6.3). Catalysed by 2-amino-4-hydroxy-6-hydroxymethyldihydropteridine diphosphokinase: TT_C1387.
Step 9: From the product of step 7: 6-(Hydroxymethyl)-7,8-dihydropterin => Dihydropteroate. 6-(Hydroxymethyl)-7,8-dihydropterin + 4-Aminobenzoate <=> Dihydropteroate + H2O (R03066, EC 2.5.1.15). Catalysed by dihydropteroate synthase: TT_C1795.
Step 10: From the product of step 8: 6-Hydroxymethyl-7,8-dihydropterin diphosphate => Dihydropteroate. 6-Hydroxymethyl-7,8-dihydropterin diphosphate + 4-Aminobenzoate <=> Diphosphate + Dihydropteroate (R03067, EC 2.5.1.15). Catalysed by dihydropteroate synthase: TT_C1795.
Step 11: Dihydropteroate => Dihydrofolate. ATP + Dihydropteroate + L-Glutamate <=> ADP + Orthophosphate + Dihydrofolate (R02237, EC 6.3.2.12, 6.3.2.17). Catalysed by dihydrofolate synthase / folylpolyglutamate synthase: TT_C0975, TT_C1640.
Step 12: Dihydrofolate <=> Tetrahydrofolate. Reaction R00936 or R00939. No gene is listed for this step.

## Molybdenum cofactor biosynthesis, GTP => molybdenum cofactor (module M00880, partly present)
Step 1: GTP => (8S)-3',8-Cyclo-7,8-dihydroguanosine 5'-triphosphate. GTP + S-Adenosyl-L-methionine + Reduced acceptor <=> (8S)-3',8-Cyclo-7,8-dihydroguanosine 5'-triphosphate + 5'-Deoxyadenosine + L-Methionine + Acceptor (R09394, EC 4.1.99.22). Catalysed by GTP 3',8-cyclase: TT_C1988.
Step 2: (8S)-3',8-Cyclo-7,8-dihydroguanosine 5'-triphosphate => Precursor Z. (8S)-3',8-Cyclo-7,8-dihydroguanosine 5'-triphosphate + H2O <=> Precursor Z + Diphosphate (R11372, EC 4.6.1.17). Catalysed by cyclic pyranopterin monophosphate synthase: TT_C1436.
Step 3: Precursor Z => Molybdopterin. Precursor Z + 2 Thiocarboxy-[sulfur-carrier protein] <=> Molybdopterin + 2 Sulfur-carrier protein (R09395, EC 2.8.1.12). Catalysed by MoaE-MoaD fusion protein: TT_C1947.
Step 4: Molybdopterin => Adenylated molybdopterin. Reaction R09726. No gene is listed for this step.
Step 5: Adenylated molybdopterin => Molybdoenzyme molybdenum cofactor. Adenylated molybdopterin + Molybdate <=> Molybdoenzyme molybdenum cofactor + AMP + H2O (R09735, EC 2.10.1.1). Catalysed by molybdopterin molybdotransferase: moeA (TT_C1894).

## Further reactions
* GTP => 2,5-Diamino-6-(5-phospho-D-ribosylamino)pyrimidin-4(3H)-one. GTP + 4 H2O <=> Formate + 2,5-Diamino-6-(5-phospho-D-ribosylamino)pyrimidin-4(3H)-one + 2 Orthophosphate (R00425, EC 3.5.4.25). Catalysed by 3,4-dihydroxy 2-butanone 4-phosphate synthase / GTP cyclohydrolase II: ribA (TT_C0697).
* 7,8-Dihydroneopterin => 7,8-Dihydroxanthopterin. 7,8-Dihydroneopterin + Oxygen <=> 7,8-Dihydroxanthopterin + Formate + Glycolaldehyde (R11037, EC 1.13.11.81). Catalysed by 7,8-dihydroneopterin aldolase/epimerase/oxygenase: TT_C1796.
* 7,8-Dihydroneopterin <=> 7,8-Dihydromonapterin (R11073, EC 5.1.99.8). Catalysed by 7,8-dihydroneopterin aldolase/epimerase/oxygenase: TT_C1796.
* Tetrahydrofolate <=> THF-L-glutamate. ATP + Tetrahydrofolate + L-Glutamate <=> ADP + Orthophosphate + THF-L-glutamate (R00942, EC 6.3.2.17). Catalysed by dihydrofolate synthase / folylpolyglutamate synthase: TT_C0975, TT_C1640.
* 4a-Hydroxytetrahydrobiopterin => Dihydrobiopterin. 4a-Hydroxytetrahydrobiopterin <=> Dihydrobiopterin + H2O (R04734, EC 4.2.1.96). Catalysed by 4a-hydroxytetrahydrobiopterin dehydratase: TT_C1451.
* Molybdoenzyme molybdenum cofactor => Guanylyl molybdenum cofactor. Molybdoenzyme molybdenum cofactor + GTP <=> Guanylyl molybdenum cofactor + Diphosphate (R11581, EC 2.7.7.77). Catalysed by molybdenum cofactor guanylyltransferase: TT_C0939.
* THF-polyglutamate <=> THF-polyglutamate. ATP + THF-polyglutamate(n) + L-Glutamate <=> ADP + Orthophosphate + THF-polyglutamate(n+1) (R04241, EC 6.3.2.17). Catalysed by dihydrofolate synthase / folylpolyglutamate synthase: TT_C0975, TT_C1640.
